MapMan bin: RNA processing > organelle machinery > pre-mRNA splicing > plastidial RNA splicing > group-II intron splicing > splicing factor (THA8)
Species: Trochodendron aralioides
Database: MapMan bin assignment (PLAZA 5.0)
Identifier: 16.11.4.1.1.7
Parent bin: RNA processing > organelle machinery > pre-mRNA splicing > plastidial RNA splicing > group-II intron splicing

Genes assigned to this bin (1):
- TAR369G0223
